UDP-N-acetyl-alpha-D-glucosamine biosynthesis in Helopsaltes ochotensis

Class: Nucleotide-sugar biosynthesis. Proteins placed by automatic annotation (unreviewed entries).

Sub-pathway: N-acetyl-alpha-D-glucosamine 1-phosphate from alpha-D-glucosamine 6-phosphate (route I)
Step 1 of 2: glucosamine-phosphate N-acetyltransferase (EC 2.3.1.4). Genes: Gnpnat1 (LOCOCH_R08325, A0A7L1S2G8)
  D-glucosamine 6-phosphate + acetyl-CoA = N-acetyl-D-glucosamine 6-phosphate + CoA + H(+) [RHEA:10292]
Step 2 of 2: phosphoacetylglucosamine mutase (EC 5.4.2.3). Genes: Pgm3 (LOCOCH_R03927, A0A7L1RND7)
  N-acetyl-alpha-D-glucosamine 1-phosphate = N-acetyl-D-glucosamine 6-phosphate [RHEA:23804]

Sub-pathway: alpha-D-glucosamine 6-phosphate from D-fructose 6-phosphate
Step 1 of 1: glutamine--fructose-6-phosphate transaminase (isomerizing) (EC 2.6.1.16). Genes: Gfpt2 (LOCOCH_R10470, A0A7L1RB19), Gfpt1 (LOCOCH_R13588, A0A7L1S8Y7)
  D-fructose 6-phosphate + L-glutamine = D-glucosamine 6-phosphate + L-glutamate [RHEA:13237]
